EMBL GEMs Ilumatobacter coccineus YM16 304: Pentose phosphate pathway
Organism: Ilumatobacter coccineus YM16 304
10 reactions and 9 genes.
The model file names no subsystems; reactions are grouped by the subsystem or pathway that their identifiers have in BiGG, VMH, KEGG or MetaCyc, so a group may be only a fragment of its pathway.

1. Sedoheptulose 1,7-bisphosphate D-glyceraldehyde-3-phosphate-lyase, EC 4.1.2.13
   Sedoheptulose 1,7-bisphosphate <=> Dihydroxyacetone phosphate + D-Erythrose 4-phosphate  (cytosol)
   Genes: WP_041299721.1

2. Transaldolase, EC 2.2.1.2
   Glyceraldehyde 3-phosphate + Sedoheptulose 7-phosphate <=> D-Erythrose 4-phosphate + D-Fructose 6-phosphate  (cytosol)
   Genes: WP_015442190.1

3. Transketolase, EC 2.2.1.1
   D-Erythrose 4-phosphate + D-Xylulose 5-phosphate <=> D-Fructose 6-phosphate + Glyceraldehyde 3-phosphate  (cytosol)
   Genes: WP_015442189.1 or (WP_015442737.1 and WP_015442738.1)

4. Transketolase, EC 2.2.1.1
   Alpha-D-Ribose 5-phosphate + D-Xylulose 5-phosphate <=> Glyceraldehyde 3-phosphate + Sedoheptulose 7-phosphate  (cytosol)
   Genes: WP_015442189.1 or (WP_015442737.1 and WP_015442738.1)

5. Beta-D-Glucose-6-phosphate NADP+ 1-oxoreductase, EC 1.1.1.49
   NADP+ + Beta D glucose 6 phosphate => 6-phospho-D-glucono-1,5-lactone + H+ + NADPH  (cytosol)

6. Glucose 6-phosphate dehydrogenase, EC 1.1.1.49
   D-Glucose 6-phosphate + NADP+ <=> 6-phospho-D-glucono-1,5-lactone + H+ + NADPH  (cytosol)
   Genes: WP_015440730.1

7. Phosphogluconate dehydrogenase, EC 1.1.1.44
   6-Phospho-D-gluconate + NADP+ => CO2 + NADPH + D-Ribulose 5-phosphate  (cytosol)
   Genes: WP_015440731.1

8. Ribulose 5-phosphate 3-epimerase, EC 5.1.3.1
   D-Ribulose 5-phosphate <=> D-Xylulose 5-phosphate  (cytosol)
   Genes: WP_015441861.1

9. Ribose-5-phosphate isomerase, EC 5.3.1.6
   Alpha-D-Ribose 5-phosphate <=> D-Ribulose 5-phosphate  (cytosol)
   Genes: WP_015440615.1

10. Sedoheptulose-bisphosphatase, EC 3.1.3.37
   H2O + Sedoheptulose 1,7-bisphosphate => Phosphate + Sedoheptulose 7-phosphate  (cytosol)

Genes: WP_041299721.1, WP_015440730.1, WP_015440731.1, WP_015441861.1, WP_015440615.1, WP_015442190.1, WP_015442189.1, WP_015442737.1, WP_015442738.1